Organism: Stutzerimonas nosocomialis. Proteins placed by automatic annotation (unreviewed entries).

Member: cytochrome-c oxidase (EC 7.1.1.9). Genes: ctaD (DN820_16185, A0A5R9QBJ5), ctaD (DN820_12075, A0A5R9QEQ9), ccoN (DN820_04475, A0A5R9QHH4), ccoN (DN820_04490, A0A5R9QHI2), ctaD (DN820_04375, A0A5R9R290)
  4 Fe(II)-[cytochrome c] + O2 + 8 H(+)(in) = 4 Fe(III)-[cytochrome c] + 2 H2O + 4 H(+)(out) [RHEA:11436]
Other members. Genes: ccoP (DN820_04505, A0A5R9QHH3), ccoP (DN820_04485, A0A5R9QHH9)

Pathway: oxidative phosphorylation (energy metabolism) in Stutzerimonas nosocomialis.
